Polyprenyl Metabolism in Sphingopyxis macrogoltabida 203
Subsystem of EMBL GEMs Sphingopyxis macrogoltabida 203, a genome-scale metabolic model of Sphingopyxis macrogoltabida 203. It holds 3 reactions and 2 genes.
The model file names no subsystems; reactions are grouped by the subsystem or pathway that their identifiers have in BiGG, VMH, KEGG or MetaCyc, so a group may be only a fragment of its pathway.

reaction | equation | compartment | EC | gene rule | PMID
DPPS: Decaprenyl synthase | Farnesyl diphosphate + 7 Isopentenyl diphosphate => 7 Diphosphate + All trans Decaprenyl diphosphate | cytosol | 2.5.1.91 | WP_054730185.1 | -
UDPDPS: Undecaprenyl-diphosphate synthase | Isopentenyl diphosphate + All trans Decaprenyl diphosphate => Diphosphate + Undecaprenyl diphosphate | cytosol | - | WP_054730185.1 | -
MECDPDH: 2C-methyl-D-erythritol 2,4 cyclodiphosphate dehydratase | 2-C-methyl-D-erythritol 2,4-cyclodiphosphate + H+ => 1-hydroxy-2-methyl-2-(E)-butenyl 4-diphosphate + H2O | cytosol | - | WP_054729830.1 | -